# Porphyrin metabolism - Rhinopithecus roxellana (golden snub-nosed monkey)
KEGG pathway rro00860
Organism: Rhinopithecus roxellana (golden snub-nosed monkey) (Eukaryotes > Animals > Mammals > Primates)
Projected from a reference pathway through KEGG orthologs, so not all of it need apply to this organism.
Class: Metabolism > Metabolism of cofactors and vitamins

Heme biosynthesis, animals and fungi, glycine => heme (module M00868, complete in this genome):
Step 1: Glycine => 5-Aminolevulinate. Succinyl-CoA + Glycine <=> 5-Aminolevulinate + CoA + CO2 (R00830, EC 2.3.1.37). Catalysed by 5-aminolevulinate synthase: ALAS2 (104657177), ALAS1 (104663715).
Step 2: 5-Aminolevulinate => Porphobilinogen. 2 5-Aminolevulinate <=> Porphobilinogen + 2 H2O (R00036, EC 4.2.1.24). Catalysed by porphobilinogen synthase: ALAD (104667873).
Step 3: Porphobilinogen => Hydroxymethylbilane. 4 Porphobilinogen + H2O <=> Hydroxymethylbilane + 4 Ammonia (R00084, EC 2.5.1.61). Catalysed by hydroxymethylbilane synthase: HMBS (104657205).
Step 4: Hydroxymethylbilane => Uroporphyrinogen III. Hydroxymethylbilane <=> Uroporphyrinogen III + H2O (R03165, EC 4.2.1.75). Catalysed by uroporphyrinogen-III synthase: UROS (104657867).
Step 5: Uroporphyrinogen III => Coproporphyrinogen III. Uroporphyrinogen III <=> Coproporphyrinogen III + 4 CO2 (R03197, EC 4.1.1.37). Catalysed by uroporphyrinogen decarboxylase: UROD (104678250).
Step 6: Coproporphyrinogen III => Protoporphyrinogen IX. Coproporphyrinogen III + Oxygen <=> Protoporphyrinogen IX + 2 CO2 + 2 H2O (R03220, EC 1.3.3.3). Catalysed by coproporphyrinogen III oxidase: CPOX (104654528).
Step 7: Protoporphyrinogen IX => Protoporphyrin. Protoporphyrinogen IX + 3 Oxygen <=> Protoporphyrin + 3 Hydrogen peroxide (R03222, EC 1.3.3.4). Catalysed by protoporphyrinogen/coproporphyrinogen III oxidase: PPOX (104665339).
Step 8: Protoporphyrin => Heme. Protoporphyrin + Fe2+ <=> Heme + 2 H+ (R00310, EC 4.98.1.1). Catalysed by protoporphyrin/coproporphyrin ferrochelatase: FECH (104671252).

Heme biosynthesis, bacteria, glutamyl-tRNA => coproporphyrin III => heme (module M00926, partly present):
Step 1: L-Glutamyl-tRNA(Glu) => (S)-4-Amino-5-oxopentanoate. Reaction R04109. No gene is listed for this step.
Step 2: (S)-4-Amino-5-oxopentanoate => 5-Aminolevulinate. Reaction R02272. No gene is listed for this step.
Step 3: 5-Aminolevulinate => Porphobilinogen. Reaction R00036 (ALAD), as in step 2 of module M00868.
Step 4: Porphobilinogen => Hydroxymethylbilane. Reaction R00084 (HMBS), as in step 3 of module M00868.
Step 5: Hydroxymethylbilane => Uroporphyrinogen III. Reaction R03165 (UROS), as in step 4 of module M00868.
Step 6: Uroporphyrinogen III => Coproporphyrinogen III. Reaction R03197 (UROD), as in step 5 of module M00868.
Step 7: Coproporphyrinogen III => Coproporphyrin III. Coproporphyrinogen III + 3 Oxygen <=> Coproporphyrin III + 3 Hydrogen peroxide (R04178, EC 1.3.3.15). Catalysed by protoporphyrinogen/coproporphyrinogen III oxidase: PPOX.
Step 8: Coproporphyrin III => Fe-coproporphyrin III. Fe-coproporphyrin III + 2 H+ <=> Coproporphyrin III + Fe2+ (R11329, EC 4.99.1.9). Catalysed by protoporphyrin/coproporphyrin ferrochelatase: FECH.
Step 9: Fe-coproporphyrin III => Heme. Reaction R11522. No gene is listed for this step.

Further reactions:
  L-Glutamate => L-Glutamyl-tRNA(Glu). tRNA(Glu) + L-Glutamate + ATP <=> L-Glutamyl-tRNA(Glu) + Diphosphate + AMP (R05578, EC 6.1.1.17). Catalysed by glutamyl-tRNA synthetase: EARS2 (104658246); bifunctional glutamyl/prolyl-tRNA synthetase: EPRS1 (104666087).
  Cob(II)yrinate a,c diamide => Adenosyl cobyrinate a,c diamide. 2 ATP + 2 Cob(II)yrinate a,c diamide + [Reduced NADPH---hemoprotein reductase] <=> 2 Triphosphate + 2 Adenosyl cobyrinate a,c diamide + [Oxidized NADPH---hemoprotein reductase] (R12184, EC 2.5.1.17). Catalysed by cob(I)alamin adenosyltransferase: MMAB (104675007).
  Cob(I)yrinate a,c diamide => Adenosyl cobyrinate a,c diamide. Cob(I)yrinate a,c diamide + ATP <=> Adenosyl cobyrinate a,c diamide + Triphosphate (R05220, EC 2.5.1.17). Catalysed by cob(I)alamin adenosyltransferase: MMAB.
  Uroporphyrinogen I => Coproporphyrinogen I. Uroporphyrinogen I <=> Coproporphyrinogen I + 4 CO2 (R04972, EC 4.1.1.37). Catalysed by uroporphyrinogen decarboxylase: UROD.
  Heme <=> Biliverdin + Fe2+. Heme + 3 [Reduced NADPH---hemoprotein reductase] + 3 Oxygen <=> Biliverdin + CO + Fe2+ + 3 [Oxidized NADPH---hemoprotein reductase] + 3 H2O (R00311, EC 1.14.14.18). Catalysed by heme oxygenase 1: HMOX1 (104682468), 115895303; heme oxygenase 2: HMOX2 (104654687).
  Fe2+ => Fe3+. Oxygen + 4 Fe2+ + 4 H+ <=> 4 Fe3+ + 2 H2O (R00078, EC 1.16.3.1). Catalysed by ferritin heavy chain: 104665915, 104667685, 104671809, FTH1 (104679370); ceruloplasmin: 104657103, 104671562; ferritin light chain: 104658812, FTL (104666539); hephaestin: HEPHL1 (104655423), HEPH (104660387); ferritin, mitochondrial: FTMT (104666994); frataxin: FXN (104662060).
  Biliverdin => Bilirubin. Bilirubin + NAD+ <=> Biliverdin + NADH + H+ (R02391, EC 1.3.1.24). Catalysed by biliverdin reductase: BLVRA (104676702); biliverdin reductase / flavin reductase: BLVRB (104676113).
  Bilirubin => Bilirubin beta-diglucuronide. 2 UDP-glucuronate + Bilirubin <=> 2 UDP + Bilirubin beta-diglucuronide (R02389, EC 2.4.1.17). Catalysed by glucuronosyltransferase: 104663543, 104664126, 104664128, 104664129, 104666351, 104666426, UGT2A3 (104667779), 104667780, 104667781, 104668690, 115892746, 115893486, 115893526, 115896055.
  Bilirubin beta-diglucuronide => D-Urobilinogen. Bilirubin beta-diglucuronide + 2 H2O + 3 Reduced acceptor <=> D-Urobilinogen + 2 D-Glucuronate + 3 Acceptor (R04979, EC 3.2.1.31). Catalysed by beta-glucuronidase: 104667968, GUSB (104678926).
  Biliverdin => Bilirubin. Bilirubin + NADP+ <=> Biliverdin + NADPH + H+ (R02393, EC 1.3.1.24). Catalysed by biliverdin reductase: BLVRA; biliverdin reductase / flavin reductase: BLVRB.
  Heme => Cytochrome c. Cytochrome c <=> Apocytochrome c + Heme (R02480, EC 4.4.1.17). Catalysed by cytochrome c heme-lyase: 104668988.
  Heme => Heme O. Heme + H2O + trans,trans-Farnesyl diphosphate <=> Heme O + Diphosphate (R07411, EC 2.5.1.141). Catalysed by heme o synthase: 104667954.
  Heme O => Heme A. Heme O + H2O + 2 Acceptor <=> Heme A + 2 Reduced acceptor (R07412, EC 1.17.99.9). Catalysed by heme a synthase: COX15 (104656462).
  Cob(I)alamin => Cobamide coenzyme. ATP + Cob(I)alamin <=> Triphosphate + Cobamide coenzyme (R01492, EC 2.5.1.17). Catalysed by cob(I)alamin adenosyltransferase: MMAB.
  Cobinamide => Adenosyl cobinamide. ATP + Cobinamide <=> Triphosphate + Adenosyl cobinamide (R07268, EC 2.5.1.17). Catalysed by cob(I)alamin adenosyltransferase: MMAB.

Modules complete in this genome:
  Heme biosynthesis, animals and fungi, glycine => heme (M00868)
